Peptidoglycan biosynthesis in Sphingomonas turrisvirgatae

Class: Cell wall biogenesis. Proteins placed by automatic annotation (unreviewed entries).

Member: D-alanine--D-alanine ligase (EC 6.3.2.4). Genes: ddl (BFL28_04805, A0A1E3LSM7)
  2 D-alanine + ATP = D-alanyl-D-alanine + ADP + phosphate + H(+) [RHEA:11224]
Member: UDP-N-acetylmuramate dehydrogenase (EC 1.3.1.98). Genes: murB (BFL28_04810, A0A1E3LTX4)
  UDP-N-acetyl-alpha-D-muramate + NADP(+) = UDP-N-acetyl-3-O-(1-carboxyvinyl)-alpha-D-glucosamine + NADPH + H(+) [RHEA:12248]
Member: glutamate racemase (EC 5.1.1.3). Genes: murI (BFL28_07855, A0A1E3LSC9)
  L-glutamate = D-glutamate [RHEA:12813]
Member: UDP-N-acetylmuramoyl-L-alanine--D-glutamate ligase (EC 6.3.2.9). Genes: murD (BFL28_04835, A0A1E3LUY3)
  UDP-N-acetyl-alpha-D-muramoyl-L-alanine + D-glutamate + ATP = UDP-N-acetyl-alpha-D-muramoyl-L-alanyl-D-glutamate + ADP + phosphate + H(+) [RHEA:16429]
Member: UDP-N-acetylglucosamine 1-carboxyvinyltransferase (EC 2.5.1.7). Genes: murA (BFL28_15320, A0A1E3LWP9)
  phosphoenolpyruvate + UDP-N-acetyl-alpha-D-glucosamine = UDP-N-acetyl-3-O-(1-carboxyvinyl)-alpha-D-glucosamine + phosphate [RHEA:18681]
Member: UDP-N-acetylmuramate--L-alanine ligase (EC 6.3.2.8). Genes: murC (BFL28_04820, A0A1E3LSA6)
  UDP-N-acetyl-alpha-D-muramate + L-alanine + ATP = UDP-N-acetyl-alpha-D-muramoyl-L-alanine + ADP + phosphate + H(+) [RHEA:23372]
Member: UDP-N-acetylmuramoyl-L-alanyl-D-glutamate--2,6-diaminopimelate ligase (EC 6.3.2.13). Genes: murE (BFL28_04850, A0A1E3LSC7)
  UDP-N-acetyl-alpha-D-muramoyl-L-alanyl-D-glutamate + meso-2,6-diaminopimelate + ATP = UDP-N-acetyl-alpha-D-muramoyl-L-alanyl-gamma-D-glutamyl-meso-2,6-diaminopimelate + ADP + phosphate + H(+) [RHEA:23676]
Member: peptidoglycan glycosyltransferase (EC 2.4.99.28). Genes: BFL28_07620 (A0A1E3LT02), mrdB (BFL28_06615, A0A1E3LT90), BFL28_15055 (A0A1E3LWU3), BFL28_15300 (A0A1E3LWW2), mtgA (BFL28_18380, A0A1E3LX33), BFL28_08540 (A0A1E3M3M3)
  [GlcNAc-(1->4)-Mur2Ac(oyl-L-Ala-gamma-D-Glu-L-Lys-D-Ala-D-Ala)](n)-di-trans,octa-cis-undecaprenyl diphosphate + beta-D-GlcNAc-(1->4)-Mur2Ac(oyl-L-Ala-gamma-D-Glu-L-Lys-D-Ala-D-Ala)-di-trans,octa-cis-undecaprenyl diphosphate = [GlcNAc-(1->4)-Mur2Ac(oyl-L-Ala-gamma-D-Glu-L-Lys-D-Ala-D-Ala)](n+1)-di-trans,octa-cis-undecaprenyl diphosphate + di-trans,octa-cis-undecaprenyl diphosphate + H(+) [RHEA:23708]
Member: UDP-N-acetylmuramoyl-tripeptide--D-alanyl-D-alanine ligase (EC 6.3.2.10). Genes: murF (BFL28_04845, A0A1E3LSA5)
  D-alanyl-D-alanine + UDP-N-acetyl-alpha-D-muramoyl-L-alanyl-gamma-D-glutamyl-meso-2,6-diaminopimelate + ATP = UDP-N-acetyl-alpha-D-muramoyl-L-alanyl-gamma-D-glutamyl-meso-2,6-diaminopimeloyl-D-alanyl-D-alanine + ADP + phosphate + H(+) [RHEA:28374]
Member: phospho-N-acetylmuramoyl-pentapeptide-transferase (EC 2.7.8.13). Genes: mraY (BFL28_04840, A0A1E3LSB4)
  UDP-N-acetyl-alpha-D-muramoyl-L-alanyl-gamma-D-glutamyl-meso-2,6-diaminopimeloyl-D-alanyl-D-alanine + di-trans,octa-cis-undecaprenyl phosphate = di-trans,octa-cis-undecaprenyl diphospho-N-acetyl-alpha-D-muramoyl-L-alanyl-D-glutamyl-meso-2,6-diaminopimeloyl-D-alanyl-D-alanine + UMP [RHEA:28386]
Member: undecaprenyldiphospho-muramoylpentapeptide beta-N-acetylglucosaminyltransferase (EC 2.4.1.227). Genes: murG (BFL28_04825, A0A1E3LSA7)
  di-trans,octa-cis-undecaprenyl diphospho-N-acetyl-alpha-D-muramoyl-L-alanyl-D-glutamyl-meso-2,6-diaminopimeloyl-D-alanyl-D-alanine + UDP-N-acetyl-alpha-D-glucosamine = di-trans,octa-cis-undecaprenyl diphospho-[N-acetyl-alpha-D-glucosaminyl-(1->4)]-N-acetyl-alpha-D-muramoyl-L-alanyl-D-glutamyl-meso-2,6-diaminopimeloyl-D-alanyl-D-alanine + UDP + H(+) [RHEA:31227]
Other members. Genes: BFL28_07035 (A0A1E3LQW4), BFL28_03020 (A0A1E3LU19), BFL28_02455 (A0A1E3LVM5), BFL28_16435 (A0A1E3LW78), BFL28_15305 (A0A1E3LWR1), BFL28_00790 (A0A1E3LYF3), murJ (BFL28_09925, A0A1E3M004)
